Pathway: Viral life cycle - HIV-1 - Rahnella aceris Y9602
KEGG pathway rah03250
Organism: Rahnella aceris Y9602 (Prokaryotes > Bacteria > Enterobacteria > Rahnella)
Projected from a reference pathway through KEGG orthologs, so not all of it need apply to this organism.
Class: Genetic Information Processing > Information processing in viruses

Genes
- Rahaq_0279: Peptidylprolyl isomerase [K03767; EC 5.2.1.8]
